Quorum sensing - Thalassovivens spotae
KEGG pathway tspo02024
Organism: Thalassovivens spotae (Prokaryotes > Bacteria > Alphaproteobacteria > Thalassovivens)
Projected from a reference pathway through KEGG orthologs, so not all of it need apply to this organism.
Only part of this genome's gene assignments is listed here.
Class: Cellular Processes > Cellular community - prokaryotes

## Genes
  secG (UM181_00540): preprotein translocase subunit SecG [K03075]
  secY (UM181_01935): preprotein translocase subunit SecY [K03076]
